# Protein homeostasis > ubiquitin-proteasome system > ubiquitin-fold protein conjugation > ubiquitin conjugation (ubiquitylation) > ubiquitin-ligase E3 activities > RING-domain E3 ligase activities > E3 ubiquitin ligase (LOG2/LUL)

Organism: Miscanthus sinensis
Source: MapMan bin assignment (PLAZA 5.0)

Genes assigned to this bin (6):
Misin02G395700, Misin06G149200, Misin17G132100, Misin16G132000, Misin05G157000, Misin01G412900

Identifier: 19.2.2.1.4.3.10
Parent bin: Protein homeostasis > ubiquitin-proteasome system > ubiquitin-fold protein conjugation > ubiquitin conjugation (ubiquitylation) > ubiquitin-ligase E3 activities > RING-domain E3 ligase activities
